One subsystem of 366616.6 (emmamglass/ProbioticsAndWomensHealth), a genome-scale metabolic model of Haematobacter missouriensis: 50 reactions and 56 genes.
The model file names no subsystems; reactions are grouped by the subsystem or pathway that their identifiers have in BiGG, VMH, KEGG or MetaCyc, so a group may be only a fragment of its pathway.
Gene identifiers with a prefix, such as hml:HmaOT1_14770, appear to be sequence matches in KEGG and can belong to other species.

- Cobinamide + ATP ⇌ Triphosphate + Adenosyl cobinamide in the cytosol. ATP:cobinamide Cobeta-adenosyltransferase (EC 2.5.1.17), encoded by hml:HmaOT1_14770 or tto:Thethe_02117 or hml:HmaOT1_10910.
- Cob(I)yrinate diamide + ATP ⇌ Adenosyl cobyrinate diamide + Triphosphate in the cytosol. ATP:cob(I)yrinic acid-a,c-diamide Cobeta-adenosyltransferase (EC 2.5.1.17), encoded by hml:HmaOT1_14770 or tto:Thethe_02117 or hml:HmaOT1_10910.
- Cbl + ATP ⇌ Calomide + Triphosphate in the cytosol. Atp:Cob(I)Alamin Co-Beta-Adenosyltransferase (EC 2.5.1.17), encoded by hml:HmaOT1_14770 or tto:Thethe_02117 or hml:HmaOT1_10910.
- alpha-Ribazole + Adenosylcobinamide-GDP ⇌ H+ + GMP + Calomide in the cytosol. Cobs (EC 2.7.8.26), encoded by hml:HmaOT1_09860.
- 4 H2O + 4 ATP + 4 L-Glutamine + Adenosyl cobyrinate diamide ⇌ Adenosylcobyric acid + 4 ADP + 4 Phosphate + 4 L-Glutamate + 4 H+ in the cytosol. adenosylcobyric acid synthase (glutamine-hydrolysing) (EC 6.3.5.10), encoded by hml:HmaOT1_08390.
- 2 H2O + 2 ATP + 2 L-Glutamine + Cobyrinate ⇌ 2 ADP + 2 Phosphate + 2 L-Glutamate + 2 H+ + Cob(II)yrinate diamide in the cytosol. Cobyrinate:L-Glutamine Amido-Ligase (Adp-Forming) (EC 6.3.5.11), encoded by hml:HmaOT1_14710.
- 2 H2O + 2 ATP + 2 L-Glutamine + Hydrogenobyrinate ⇌ 2 ADP + 2 Phosphate + 2 L-Glutamate + 2 H+ + Hydrogenobyrinate diamide in the cytosol. rxn06887 (EC 6.3.5.9), encoded by hml:HmaOT1_14710.
- Co2+ + Hydrogenobyrinate diamide + H2O + ATP ⇌ Cob(II)yrinate diamide + ADP + Phosphate + 5 H+ in the cytosol. Hydrogenobyrinic-Acid-A,C-Diamide:Cobalt Cobalt-Ligase (Adp-Forming) (EC 6.6.1.2), encoded by hml:HmaOT1_04370 or hml:HmaOT1_04360 or hml:HmaOT1_14755.
- FMNH2 + 2 Cob(II)yrinate diamide ⇌ FMN + 2 H+ + 2 Cob(I)yrinate diamide in the cytosol. cob(II)yrinic acid-a,c-diamide:FMN oxidoreductase (EC 1.16.8.1), encoded by bju:BJ6T_20960.
- (R)-1-Aminopropan-2-yl phosphate + Adenosylcobyric acid + ATP ⇌ Adenosyl cobinamide phosphate + ADP + Phosphate + H+ in the cytosol. Adenosylcobinamide-Phosphate Synthase (EC 6.3.1.10), encoded by thv:ADU37_CDS17790 or hml:HmaOT1_11340 or hml:HmaOT1_11345.
- GTP + Adenosyl cobinamide ⇌ GDP + H+ + Adenosyl cobinamide phosphate in the cytosol. rxn04413 (EC 2.7.1.156), encoded by hml:HmaOT1_05660.
- GTP + Adenosyl cobinamide phosphate ⇌ Adenosylcobinamide-GDP + PPi in the cytosol. Adenosyl cobinamide phosphate guanyltransferase (EC 2.7.7.62), encoded by hml:HmaOT1_05660.
- Adenosyl cobinamide + ATP ⇌ Adenosyl cobinamide phosphate + ADP + H+ in the cytosol. Adenosyl cobinamide kinase (EC 2.7.1.156), encoded by hml:HmaOT1_05660.
- 1-Aminopropan-2-ol + ATP + Adenosylcobyric acid ⇌ ADP + Phosphate + H+ + Adenosyl cobinamide in the cytosol. adenosylcobyric acid:(R)-1-aminopropan-2-ol ligase (ADP-forming) (EC 6.3.1.10), encoded by thv:ADU37_CDS17790 or hml:HmaOT1_11340 or hml:HmaOT1_11345.
- 1-Aminopropan-2-ol + Adenosylcobyric acid ⇌ H2O + Adenosyl cobinamide in the cytosol. adenosylcobinamide amidohydrolase (EC 3.5.1.90), encoded by mfo:Metfor_0922.
- Cobalt-precorrin 8 ⇌ Cobyrinate + H+ in the cytosol. precorrin-8X methylmutase (EC 5.4.1.2, 5.4.99.60), encoded by hml:HmaOT1_14745.
- Precorrin 6B + 2 S-Adenosyl-L-methionine ⇌ Precorrin 8 + CO2 + 2 S-Adenosyl-homocysteine + 2 H+ in the cytosol. S-Adenosyl-L-Methionine:1-Precorrin-6Y C5,15-Methyltransferase (C-12-Decarboxylating) (EC 2.1.1.132), encoded by rcp:RCAP_rcc02042 or hml:HmaOT1_14725.
- S-Adenosyl-L-methionine + Precorrin 5 + H2O ⇌ S-Adenosyl-homocysteine + Acetate + Precorrin 6A + 2 H+ in the cytosol. Precorrin 5 <=> Precorrin 6X (EC 2.1.1.152), encoded by hml:HmaOT1_14700 or mbry:B1812_16085.
- Precorrin 4 + S-Adenosyl-L-methionine ⇌ Precorrin 5 + S-Adenosyl-homocysteine + H+ in the cytosol. S-adenosyl-L-methionine:precorrin-4 C11 methyltransferase (EC 2.1.1.133), encoded by hml:HmaOT1_14715.
- Cobalt-precorrin 4 + S-Adenosyl-L-methionine ⇌ Cobalt-precorrin 5 + S-Adenosyl-homocysteine in the cytosol. Precorrin-4 C11-Methyltransferase (EC 2.1.1.133), encoded by hml:HmaOT1_14715.
- Cobalt-precorrin 5B + S-Adenosyl-L-methionine ⇌ Cobalt-precorrin 6 + S-Adenosyl-homocysteine + H+ in the cytosol. S-Adenosyl-L-Methionine:Cobalt-Precorrin-5B (C1)-Methyltransferase (EC 2.1.1.195), encoded by fpa:FPR_29210 or fpr:FP2_02770 or fpra:CG447_11805 or pth:PTH_0951.
- Precorrin 2 + S-Adenosyl-L-methionine ⇌ Precorrin 3A + S-Adenosyl-homocysteine + H+ in the cytosol. S-Adenosyl-L-methionine:precorrin-4 C20-methyltransferase (EC 2.1.1.130), encoded by hml:HmaOT1_14740.
- S-Adenosyl-L-methionine + Cobalt-precorrin 2 ⇌ Cobalt-factor III + S-Adenosyl-homocysteine + H+ in the cytosol. S-adenosyl-L-methionine:cobalt-factor-II C20-methyltransferase (EC 2.1.1.151), encoded by hml:HmaOT1_14740.
- Precorrin 3B + S-Adenosyl-L-methionine ⇌ Precorrin 4 + S-Adenosyl-homocysteine + 2 H+ in the cytosol. S-Adenosyl-L-methionine:precorrin-3B C17-methyltransferase (EC 2.1.1.131), encoded by hml:HmaOT1_14735.
- Cobalt-precorrin 3 + S-Adenosyl-L-methionine ⇌ Cobalt-precorrin 4 + S-Adenosyl-homocysteine + H+ in the cytosol. precorrin-3B C17-methyltransferase (EC 2.1.1.131), encoded by hml:HmaOT1_14735.
- 2 S-Adenosyl-L-methionine + UroporphyrinogenIII ⇌ 2 S-Adenosyl-homocysteine + H+ + Precorrin 2 in the cytosol. Uroporphyrinogen Methyltransferase (EC 2.1.1.107), encoded by hml:HmaOT1_02170 or hml:HmaOT1_14705.
- NAD + Precorrin 2 ⇌ NADH + 2 H+ + Sirohydrochlorin in the cytosol. S-Adenosyl-L-methionine:uroporphyrin-III C-methyltransferase (EC 1.3.1.76), encoded by hml:HmaOT1_02170.
- Sirohydrochlorin + Co2+ ⇌ Cobalt-precorrin 2 + 2 H+ in the cytosol. Anaerobic Cobalt Chelatase (EC 4.99.1.3), encoded by kal:KALB_1452.
- Sirohydrochlorin + Fe2+ ⇌ Siroheme + 2 H+ in the cytosol. Sirohydrochlorin Ferrochelatase (EC 4.99.1.4), encoded by hml:HmaOT1_02170.
- NADH + O2 + 2 H+ + Precorrin 3A ⇌ Precorrin 3B + H2O + NAD in the cytosol. precorrin-3A,NADH:oxygen oxidoreductase (20-hydroxylating) (EC 1.14.13.83), encoded by hml:HmaOT1_14750.
- NADPH + 2 H+ + Cobalt-precorrin 6 ⇌ Cobalt-precorrin 6B + NADP in the cytosol. precorrin-6A reductase (EC 1.3.1.54), encoded by hml:HmaOT1_14730.
- H2O + Cobalt-precorrin 5 ⇌ H+ + Acetaldehyde + Cobalt-precorrin 5B in the cytosol. Cobalt-Precorrin5A Hydrolase (EC 3.7.1.12), encoded by hml:HmaOT1_14720.
- NADP + Precorrin 6B ⇌ Precorrin 6A + NADPH + H+ in the cytosol. precorrin-6Y:NADP+ oxidoreductase (EC 1.3.1.54), encoded by hml:HmaOT1_14730.
- Precorrin 8 + 3 H+ ⇌ Hydrogenobyrinate in the cytosol. Precorrin 8X 11,12-methylmutase (EC 5.4.1.2, 5.4.99.61), encoded by hml:HmaOT1_14745.
- Mg + Protoporphyrin + H2O + ATP ⇌ Mg-protoporphyrin IX + ADP + Phosphate + 3 H+ in the cytosol. Magnesium-protoporphyrin IX chelatase (EC 6.6.1.1), encoded by mka:MK0192 or thaa:CFI11_23500.
- Dimethylbenzimidazole + Nicotinate ribonucleotide ⇌ H+ + Niacin + alpha-Ribazole 5'-phosphate in the cytosol. CobT (EC 2.4.2.21), encoded by bpl:BURPS1106A_1037 or haxi:HAALTHF_42550n or hml:HmaOT1_09855.
- alpha-Ribazole 5'-phosphate + H2O → alpha-Ribazole + Phosphate in the cytosol. alpha-ribazole 5-phosphate phosphatase (EC 3.1.3.73), encoded by jme:EEW87_006035 or hml:HmaOT1_05655 or kre:GWK63_00375.
- 4 Fe2+ + O2 + 4 H+ ⇌ 4 fe3 + 2 H2O in the cytosol. Ferroxidase, Iron Ii:Oxygen Oxidoreductase (EC 1.16.3.1), encoded by pzh:CX676_16090.
- L-Glutamate1-semialdehyde ⇌ 5-Aminolevulinate in the cytosol. (S)-4-Amino-5-oxopentanoate 4,5-aminomutase (EC 5.4.3.8), encoded by hml:HmaOT1_02185 or nfa:NFA_14400 or kal:KALB_8419.
- 2 5-Aminolevulinate → 2 H2O + H+ + Porphobilinogen in the cytosol. 5-Aminolevulinate hydro-lyase(adding 5-aminolevulinate and (EC 4.2.1.24), encoded by brad:BF49_6537 or hml:HmaOT1_04090.
- 4 Porphobilinogen + H2O → Hydroxymethylbilane + 4 NH3 in the cytosol. (4-[2-carboxyethyl]-3-[carboxymethyl]pyrrol-2-yl)methyltransferase (hydrolysing) (EC 2.5.1.61, 4.3.1.8), encoded by hml:HmaOT1_16805.
- Hydroxymethylbilane ⇌ UroporphyrinogenIII + H2O in the cytosol. Hydroxymethylbilane hydro-lyase(cyclizing) (EC 4.2.1.75), encoded by hml:HmaOT1_12715.
- 4 H+ + UroporphyrinogenIII → 4 CO2 + CoproporphyrinogenIII in the cytosol. Uroporphyrinogen Iii Decarboxylase (EC 4.1.1.37), encoded by hml:HmaOT1_02860.
- CoproporphyrinogenIII + O2 + 2 H+ → ProtoporphyrinogenIX + 2 H2O + 2 CO2 in the cytosol. Coproporphyrinogen Iii Oxidase (EC 1.3.3.3), encoded by hml:HmaOT1_01915.
- 2 S-Adenosyl-L-methionine + CoproporphyrinogenIII ⇌ 2 5'-Deoxyadenosine + 2 CO2 + 2 L-Methionine + ProtoporphyrinogenIX in the cytosol. Coproporphyrinogen-Iii:S-Adenosyl-L-Methionine Oxidoreductase(Decarboxylating) (EC 1.3.98.3, 1.3.99.22), encoded by shi:Shel_10300 or bhan:CGC63_04135.
- Protoporphyrin + Fe2+ ⇌ Heme + 2 H+ in the cytosol. FCLT (EC 4.99.1.1), encoded by hml:HmaOT1_03115.
- Heme + Farnesyldiphosphate + H2O ⇌ hemeO + PPi + H+ in the cytosol. Heme O Biosynthesis (EC 2.5.1.-), encoded by hml:HmaOT1_13175.
- Chlorophyllide + 2 H+ + Reducedferredoxin ⇌ 2-deacetyl-2-vinyl bacteriochlorophyllide a + Oxidizedferredoxin in the cytosol. 3-vinylbacteriochlorophyllide-a:ferredoxin oxidoreductase, encoded by faq:G5B39_11880.
- 2-devinyl-2-hydroxyethylchlorophyllide a + 2 H+ + Reducedferredoxin ⇌ 3-Hydroxyethylbacteriochlorophyllide a + Oxidizedferredoxin in the cytosol. 3-hydroxyethylbacteriochlorophyllide-a:ferredoxin oxidoreductase, encoded by faq:G5B39_11880.
- UroporphyrinogenI + 4 H+ → CoproporphyrinogenI + 4 CO2 in the cytosol. RXN-10642 (EC 4.1.1.37), encoded by hml:HmaOT1_02860.

Subsystem: Porphyrin and chlorophyll metabolism